Organism: Amblyomma aureolatum. Proteins placed by automatic annotation (unreviewed entries).

Member: protein xylosyltransferase (EC 2.4.2.26). Genes: A0A1E1X7E6
  L-seryl-[protein] + UDP-alpha-D-xylose = 3-O-(beta-D-xylosyl)-L-seryl-[protein] + UDP + H(+) [RHEA:50192]
Other members. Genes: A0A1E1X8C6

Pathway: heparan sulfate biosynthesis (glycan metabolism) in Amblyomma aureolatum.
